Siroheme biosynthesis in Maridesulfovibrio hydrothermalis AM13 = DSM 14728

Class: Porphyrin-containing compound metabolism. Proteins placed by automatic annotation (unreviewed entries).

Sub-pathway: sirohydrochlorin from precorrin-2
Step 1 of 1: precorrin-2 dehydrogenase (EC 1.3.1.76). Genes: DESAM_22288 (L0RED9)
  precorrin-2 + NAD(+) = sirohydrochlorin + NADH + 2 H(+) [RHEA:15613]

Not placed at a step:
Other members. Genes: DESAM_20479 (L0RB03)
